MapMan bin: Lipid metabolism > fatty acid biosynthesis > acetyl-CoA carboxylation > polymeric acetyl-CoA carboxylase complex > BC-BCCP-BADC subcomplex > biotin carboxyl carrier subunit (BCCP)
Species: Chara braunii
Database: MapMan bin assignment (PLAZA 5.0)
Identifier: 5.1.3.2.3.2
Parent bin: Lipid metabolism > fatty acid biosynthesis > acetyl-CoA carboxylation > polymeric acetyl-CoA carboxylase complex > BC-BCCP-BADC subcomplex

Genes assigned to this bin (1):
- CBR_g50847
